(R)-noradrenaline biosynthesis in Promerops cafer

Class: Catecholamine biosynthesis. Proteins placed by automatic annotation (unreviewed entries).

Sub-pathway: (R)-noradrenaline from dopamine
Step 1 of 1: dopamine beta-monooxygenase (EC 1.14.17.1). Genes: Dbh (PROCAF_R12154, A0A7K6X7F0)
  dopamine + 2 L-ascorbate + O2 = (R)-noradrenaline + 2 monodehydro-L-ascorbate radical + H2O [RHEA:19117]
